Organism: Parazoarcus communis. Proteins placed by automatic annotation (unreviewed entries).

Sub-pathway: L-glutamate 5-semialdehyde from L-glutamate
Step 1 of 2: glutamate 5-kinase (EC 2.7.2.11). Genes: proB (CEW83_10315, A0A2U8GQ12)
  L-glutamate + ATP = L-glutamyl 5-phosphate + ADP [RHEA:14877]
Step 2 of 2: glutamate-5-semialdehyde dehydrogenase (EC 1.2.1.41). Genes: proA (CEW83_20285, A0A2U8GV37)
  L-glutamate 5-semialdehyde + phosphate + NADP(+) = L-glutamyl 5-phosphate + NADPH + H(+) [RHEA:19541]

Sub-pathway: L-proline from L-glutamate 5-semialdehyde
Step 1 of 1: pyrroline-5-carboxylate reductase (EC 1.5.1.2). Genes: proC (CEW83_13345, A0A2U8GQZ0)
  L-proline + NAD(+) = (S)-1-pyrroline-5-carboxylate + NADH + 2 H(+) [RHEA:14105]
  L-proline + NADP(+) = (S)-1-pyrroline-5-carboxylate + NADPH + 2 H(+) [RHEA:14109]

Not placed at a step:
Other members. Genes: rocD (CEW83_16810, A0A2U8GSJ3)

Pathway: L-proline biosynthesis (amino-acid biosynthesis) in Parazoarcus communis.
